Coenzyme metabolism > tetrapyrrol biosynthesis > protoporphyrin IX formation > protoporphyrinogen IX oxidase
Eucalyptus grandis, MapMan bin assignment (PLAZA 5.0)

Identifier: 7.12.4.3
Parent bin: Coenzyme metabolism > tetrapyrrol biosynthesis > protoporphyrin IX formation

Genes assigned to this bin (1):
- LOC104424614 (protoporphyrinogen oxidase 1, chloroplastic)
